Methylglyoxal degradation in Stenotrophobium rhamnosiphilum

Class: Secondary metabolite metabolism. Proteins placed by automatic annotation (unreviewed entries).

Sub-pathway: (R)-lactate from methylglyoxal
Step 1 of 2: lactoylglutathione lyase (EC 4.4.1.5). Genes: gloA (CJD38_16010, A0A2T5MBX0)
  (R)-S-lactoylglutathione = methylglyoxal + glutathione [RHEA:19069]
Step 2 of 2: hydroxyacylglutathione hydrolase (EC 3.1.2.6). Genes: gloB (CJD38_11955, A0A2T5MF35)
  an S-(2-hydroxyacyl)glutathione + H2O = a 2-hydroxy carboxylate + glutathione + H(+) [RHEA:21864]
